Protein biosynthesis > organelle machinery > mitochondrial ribosome > large ribosomal subunit proteome > component mtRPL15
Durio zibethinus, MapMan bin assignment (PLAZA 5.0)

Identifier: 17.7.1.1.14
Parent bin: Protein biosynthesis > organelle machinery > mitochondrial ribosome > large ribosomal subunit proteome

Genes assigned to this bin (1):
- Duzib052G0951
